One subsystem of Lelliottia_amnigena_S47_bc47_testmultiplegenomes (TheMEMOLab/SalmonMicrobialGenomeAtlas_SMGA), a genome-scale metabolic model of Lelliottia amnigena: 3 reactions and 5 genes.
The model file names no subsystems; reactions are grouped by the subsystem or pathway that their identifiers have in BiGG, VMH, KEGG or MetaCyc, so a group may be only a fragment of its pathway.

- L-Glutamate ⇌ D-Glutamate in the cytosol. glutamate racemase (EC 5.1.1.3), encoded by Lelliottia_amnigena_S47_bc47__testmultiplegenomes.RAST.CDS.4060.
- ATP + D-Glutamate + UDP-N-acetylmuramoyl-L-alanine → H+ + ADP + Phosphate + UDP-N-acetylmuramoyl-L-alanyl-D-glutamate in the cytosol. UDP N acetylmuramoyl L alanine D glutamate ligaseADP forming (EC 6.3.2.9), encoded by Lelliottia_amnigena_S47_bc47__testmultiplegenomes.RAST.CDS.3113.
- ATP + L-Alanine + UDP-N-acetylmuramate → H+ + ADP + Phosphate + UDP-N-acetylmuramoyl-L-alanine in the cytosol. UDP N acetylmuramate L alanine ligase ADP forming (EC 6.3.2.8), encoded by Lelliottia_amnigena_S47_bc47__testmultiplegenomes.RAST.CDS.3110 or Lelliottia_amnigena_S47_bc47__testmultiplegenomes.RAST.CDS.3109 or Lelliottia_amnigena_S47_bc47__testmultiplegenomes.RAST.CDS.3108.

Genes: Lelliottia_amnigena_S47_bc47__testmultiplegenomes.RAST.CDS.4060, Lelliottia_amnigena_S47_bc47__testmultiplegenomes.RAST.CDS.3113, Lelliottia_amnigena_S47_bc47__testmultiplegenomes.RAST.CDS.3110, Lelliottia_amnigena_S47_bc47__testmultiplegenomes.RAST.CDS.3109, Lelliottia_amnigena_S47_bc47__testmultiplegenomes.RAST.CDS.3108

Subsystem: D-Glutamine and D-glutamate metabolism